(R)-pantothenate biosynthesis in Fervidobacterium thailandense

Class: Cofactor biosynthesis. Proteins placed by automatic annotation (unreviewed entries).

Sub-pathway: (R)-pantoate from 3-methyl-2-oxobutanoate
Step 1 of 2: 3-methyl-2-oxobutanoate hydroxymethyltransferase (EC 2.1.2.11). Genes: panB (A4H02_09010, A0A1E3G0S7)
  (6R)-5,10-methylene-5,6,7,8-tetrahydrofolate + 3-methyl-2-oxobutanoate + H2O = 2-dehydropantoate + (6S)-5,6,7,8-tetrahydrofolate [RHEA:11824]

Sub-pathway: beta-alanine from L-aspartate
Step 1 of 1: aspartate 1-decarboxylase (EC 4.1.1.11). Genes: panD (A4H02_08550, A0A1E3G2H5)
  L-aspartate + H(+) = beta-alanine + CO2 [RHEA:19497]

Sub-pathway: (R)-pantothenate from (R)-pantoate and beta-alanine
Step 1 of 1: pantoate--beta-alanine ligase (AMP-forming) (EC 6.3.2.1). Genes: panC (A4H02_03115, A0A1E3G3M8)
  (R)-pantoate + beta-alanine + ATP = (R)-pantothenate + AMP + diphosphate + H(+) [RHEA:10912]
